# Cell division > cell cycle organisation > sister chromatid separation

Organism: Solanum tuberosum
Source: MapMan bin assignment (Mercator4 v7, UniTato)

Cell division > cell cycle organisation > sister chromatid separation > cohesin regulator complex (10):
PGSC0003DMG400006683, Soltu.DM.01G028020, Soltu.DM.02G034010, Soltu.DM.05G013660, Soltu.DM.05G014980, Soltu.DM.05G015050, Soltu.DM.06G029170, Soltu.DM.06G030240, Soltu.DM.06G034250, Soltu.DM.11G003890

Cell division > cell cycle organisation > sister chromatid separation > cohesin loading (5):
- Soltu.DM.03G007800
- Soltu.DM.08G023930
- Soltu.DM.09G014080
- Soltu.DM.09G014090
- Soltu.DM.09G014100

Cell division > cell cycle organisation > sister chromatid separation > cohesin establishment (11):
- Soltu.DM.01G002970
- Soltu.DM.01G050180
- Soltu.DM.02G017960
- Soltu.DM.03G031000
- Soltu.DM.03G031060
- Soltu.DM.03G031140
- Soltu.DM.06G017490
- Soltu.DM.06G019670
- Soltu.DM.06G024190
- Soltu.DM.06G024230
- Soltu.DM.11G000100

Cell division > cell cycle organisation > sister chromatid separation > cohesin dissociation (4):
Soltu.DM.01G043620, Soltu.DM.07G020900, Soltu.DM.11G020740, Soltu.DM.11G004560

Cell division > cell cycle organisation > sister chromatid separation > spindle assembly checkpoint machinery (10):
Soltu.DM.05G010760, Soltu.DM.11G010830, Soltu.DM.01G046550, Soltu.DM.07G020020, Soltu.DM.05G000320, Soltu.DM.04G038160, Soltu.DM.01G042040, Soltu.DM.11G002720, Soltu.DM.06G017450, Soltu.DM.06G010120

Cell division > cell cycle organisation > sister chromatid separation > meiosis II spindle orientation (2):
Soltu.DM.07G014730, Soltu.DM.12G023840

Identifier: 12.2.5
Parent bin: Cell division > cell cycle organisation
Child terms with annotated genes: Cell division > cell cycle organisation > sister chromatid separation > cohesin regulator complex (10); Cell division > cell cycle organisation > sister chromatid separation > cohesin loading (5); Cell division > cell cycle organisation > sister chromatid separation > cohesin establishment (11); Cell division > cell cycle organisation > sister chromatid separation > cohesin dissociation (4); Cell division > cell cycle organisation > sister chromatid separation > spindle assembly checkpoint machinery (10); Cell division > cell cycle organisation > sister chromatid separation > meiosis II spindle orientation (2)
